Tetrahydrofolate interconversion in Derxia gummosa DSM 723

Class: One-carbon metabolism. Proteins placed by automatic annotation (unreviewed entries).

Member: glycine hydroxymethyltransferase (EC 2.1.2.1). Genes: glyA (A0A8B6X1Z2)
  (6R)-5,10-methylene-5,6,7,8-tetrahydrofolate + glycine + H2O = (6S)-5,6,7,8-tetrahydrofolate + L-serine [RHEA:15481]
Member: methylenetetrahydrofolate reductase (NADH) (EC 1.5.1.54); methylenetetrahydrofolate reductase [NAD(P)H] (EC 1.5.1.20). Genes: metF (A0A8B6X5P1)
  (6S)-5-methyl-5,6,7,8-tetrahydrofolate + NAD(+) = (6R)-5,10-methylene-5,6,7,8-tetrahydrofolate + NADH + H(+) [RHEA:19821]
Member: methylenetetrahydrofolate dehydrogenase (NADP(+)) (EC 1.5.1.5); methenyltetrahydrofolate cyclohydrolase (EC 3.5.4.9). Genes: folD (A0A8B6X269)
  (6R)-5,10-methylene-5,6,7,8-tetrahydrofolate + NADP(+) = (6R)-5,10-methenyltetrahydrofolate + NADPH [RHEA:22812]
  (6R)-5,10-methenyltetrahydrofolate + H2O = (6R)-10-formyltetrahydrofolate + H(+) [RHEA:23700]
